One subsystem of AGORA2 Bacillus infantis NRRL B 14911, a genome-scale metabolic model of Bacillus infantis NRRL B 14911, version 2.01: 11 reactions and 14 genes.

reaction | equation | compartment | EC | gene rule | PMID
5aizc decarboxylase | 5-amino-1-(5-phospho-D-ribosyl)imidazole-4-carboxylate + H+ => 5-amino-1-(5-phospho-D-ribosyl)imidazole + CO2 | cytosol | 4.1.1.21 | (g.210869.CDS.882 and g.210869.CDS.79) or g.210869.CDS.882 or g.210869.CDS.79 | -
adenosine hydrolase | Adenosine + H2O => Adenine + D-ribose | cytosol | 3.2.2.8 | g.210869.CDS.3104 or g.210869.CDS.2891 | -
Purine-Nucleoside Phosphorylase (Deoxyadenosine) | 2-deoxyadenosine + phosphate <=> 2-Deoxy-D-ribose 1-phosphate + Adenine | cytosol | 2.4.2.1 | g.210869.CDS.3184 or g.210869.CDS.3768 or g.210869.CDS.5071 | -
Purine-Nucleoside Phosphorylase (Deoxyguanosine) | Deoxyguanosine + phosphate <=> 2-Deoxy-D-ribose 1-phosphate + Guanine | cytosol | 2.4.2.1, 2.4.2.4 | g.210869.CDS.3768 or g.210869.CDS.3184 or g.210869.CDS.5071 | -
Purine-Nucleoside Phosphorylase (Deoxyinosine) | Deoxyinosine + phosphate <=> 2-Deoxy-D-ribose 1-phosphate + Hypoxanthine | cytosol | 2.4.2.1, 2.4.2.4 | g.210869.CDS.3184 or g.210869.CDS.3768 or g.210869.CDS.5071 | -
Purine-Nucleoside Phosphorylase (Inosine) | Inosine + phosphate <=> Hypoxanthine + alpha-D-Ribose 1-phosphate | cytosol | 2.4.2.1, 2.4.2.15 | g.210869.CDS.5071 or g.210869.CDS.3768 or g.210869.CDS.3184 | -
Purine-Nucleoside Phosphorylase (Guanosine) | Guanosine + phosphate <=> Guanine + alpha-D-Ribose 1-phosphate | cytosol | 2.4.2.1, 2.4.2.15 | g.210869.CDS.5071 or g.210869.CDS.3768 or g.210869.CDS.3184 | -
Guanine Deaminase | Guanine + H2O + H+ => Ammonium + Xanthine | cytosol | 3.5.4.3 | g.210869.CDS.1934 | -
xanthine phosphoribosyltransferase | 5-Phospho-alpha-D-ribose 1-diphosphate + Xanthine => Diphosphate + Xanthosine 5-phosphate | cytosol | 2.4.2.22, 2.4.2.8 | g.210869.CDS.716 or g.210869.CDS.3582 | -
Xanthine:NAD+ Oxidoreductase | H2O + NAD+ + Xanthine => H+ + NADH + Urate | cytosol | 1.17.1.4 | g.210869.CDS.4039 and g.210869.CDS.4738 and g.210869.CDS.4778 | -
5-Nucleotidase (IMP) | H2O + IMP => Inosine + phosphate | cytosol | 3.1.3.5, 3.1.3.99 | g.210869.CDS.4563 | -

Subsystem: Purine catabolism